Organism: Davidia involucrata
Source: MapMan bin assignment (PLAZA 5.0)

Genes assigned to this bin (4):
Dinv31721, Dinv08940, Dinv31718, Dinv22822

MapMan bin: Cell cycle organisation > organelle division > mitochondrion and peroxisome division > mitochondrial fission factor (NETWORK/ELM1)
Identifier: 13.6.2.4
Parent bin: Cell cycle organisation > organelle division > mitochondrion and peroxisome division
